Organism: Gossypium hirsutum
Source: MapMan bin assignment (PLAZA 5.0)

Lactoyl-glutathione lyase (21):
Gohir.A03G030000, Gohir.A03G030100, Gohir.A03G030200, Gohir.A05G025300, Gohir.A06G065300, Gohir.A06G094000, Gohir.A06G148650, Gohir.A06G207400, Gohir.A08G242500, Gohir.A13G232600, Gohir.D03G138300, Gohir.D03G138400, Gohir.D03G138500, Gohir.D03G138550, Gohir.D05G026800, Gohir.D06G063800, Gohir.D06G093600, Gohir.D06G154700, Gohir.D06G213900, Gohir.D08G263300, Gohir.D13G238300

Hydroxy-acyl-glutathione hydrolase (8):
Gohir.A10G140100, Gohir.D04G010900, Gohir.D10G126700, Gohir.D02G012100, Gohir.A02G011300, Gohir.A09G212200, Gohir.D09G205700, Gohir.A05G404800

Glutathione-independent glyoxalase (2):
Gohir.A07G074500, Gohir.D07G079200

D-lactate dehydrogenase (2):
Gohir.D09G128200, Gohir.A09G131900

MapMan bin: Cellular respiration > glycolysis > methylglyoxal degradation
Identifier: 2.1.2
Parent bin: Cellular respiration > glycolysis
Child terms with annotated genes: Cellular respiration > glycolysis > methylglyoxal degradation > lactoyl-glutathione lyase (GLX1) (21); Cellular respiration > glycolysis > methylglyoxal degradation > hydroxy-acyl-glutathione hydrolase (GLX2) (8); Cellular respiration > glycolysis > methylglyoxal degradation > glutathione-independent glyoxalase (GLY-III) (2); Cellular respiration > glycolysis > methylglyoxal degradation > D-lactate dehydrogenase (2)
